Lipopolysaccharide biosynthesis in Pseudomonas aeruginosa PAO1

Class: Bacterial outer membrane biogenesis. Proteins placed by automatic annotation (unreviewed entries).

Member: Kdo2-lipid IVA acyltransferase (EC 2.3.1.241). Genes: lpxL (PA3242, Q9HYZ8)
  an alpha-Kdo-(2->4)-alpha-Kdo-(2->6)-lipid IVA + a fatty acyl-[ACP] = an alpha-Kdo-(2->4)-alpha-Kdo-(2->6)-(acyl)-lipid IVA + holo-[ACP] [RHEA:69396]
